One subsystem of Path2Models BMID000000142840, a genome-scale metabolic model of Puccinia graminis f. sp. tritici (strain CRL 75-36-700-3 / race SCCL): 26 reactions and 21 genes.
The model assigns no subsystems; reactions are grouped by the KEGG pathway of their KEGG reaction, so a group may be only a fragment of its pathway. Arrows are two-way because the pipeline did not curate directions.

reaction | equation | compartment | EC | gene rule | PMID
L-serine hydro-lyase (adding homocysteine; L-cystathionine-forming) | H2O + L-cystathionine dizwitterion <-> homocysteine zwitterion + L-serine | intracellular | 4.2.1.22 | PGTG_00600 | -
5-Methyltetrahydropteroyltri-L-glutamate:L-homocysteine S-methyltransferase | homocysteine zwitterion + 5-methyltetrahydropteroyltri-L-glutamate(4-) <-> tetrahydropteroyltri-L-glutamate(4-) + L-methionine zwitterion | intracellular | 2.1.1.14 | PGTG_02658 or PGTG_03667 | -
ATP:L-methionine S-adenosyltransferase | H2O + ATP + L-methionine zwitterion <-> diphosphate(3-) + S-adenosyl-L-methionine + phosphate | intracellular | 2.5.1.6 | PGTG_11729 | -
S-adenosyl-L-methionine carboxy-lyase [(5-deoxy-5-adenosyl)(3-aminopropyl)methylsulfonium-forming] | H(+) + S-adenosyl-L-methionine <-> CO(2) + S-adenosylmethioninaminium | intracellular | 4.1.1.50 | PGTG_18443 | -
S-adenosylmethioninamine:putrescine 3-aminopropyltransferase | H(+) + spermidine(3+) + 5'-S-methyl-5'-thioadenosine <-> putrescine + S-adenosylmethioninaminium | intracellular | 2.5.1.16 | PGTG_06954 | -
S-adenosylmethioninamine:spermidine 3-aminopropyltransferase | H(+) + 5'-S-methyl-5'-thioadenosine + spermine(4+) <-> spermidine(3+) + S-adenosylmethioninaminium | intracellular | 2.5.1.16, 2.5.1.22 | PGTG_06954 | -
S-Adenosyl-L-methionine:DNA (cytosine-5-)-methyltransferase | H(+) + a DNA 5-methylcytosine + S-adenosyl-L-homocysteine <-> DNA-Cytosines + S-adenosyl-L-methionine | intracellular | 2.1.1.37 | PGTG_03742 | -
S-Adenosyl-L-methionine:L-homocysteine S-methyltransferase | H(+) + S-adenosyl-L-homocysteine + L-methionine zwitterion <-> homocysteine zwitterion + S-adenosyl-L-methionine | intracellular | 2.1.1.-, 2.1.1.10 | PGTG_03667 or PGTG_02658 | -
S-Adenosyl-L-homocysteine hydrolase | S-adenosyl-L-homocysteine + H2O <-> homocysteine zwitterion + adenosine | intracellular | 3.3.1.1 | PGTG_06811 | -
5-Methyltetrahydrofolate:L-homocysteine S-methyltransferase | L-methionine zwitterion + (6S)-5,6,7,8-tetrahydrofolate <-> homocysteine zwitterion + 5-methyltetrahydrofolate(2-) | intracellular | 2.1.1.13, 2.1.1.14 | PGTG_02658 or PGTG_03667 | -
Trimethylaminoacetate:L-homosysteine S-methyltransferase | homocysteine zwitterion + betaine <-> N,N-dimethylglycine zwitterion + L-methionine zwitterion | intracellular | 2.1.1.5 | PGTG_02658 or PGTG_03667 | -
ATP:L-aspartate 4-phosphotransferase | ATP + L-aspartate(1-) <-> 4-phosphonato-L-aspartic acid(2-) + ADP | intracellular | 2.7.2.4 | PGTG_18363 | -
L-Aspartate-4-semialdehyde:NADP+ oxidoreductase (phosphorylating) | H(+) + 4-phosphonato-L-aspartic acid(2-) + NADPH <-> L-aspartate 4-semialdehyde + NADP(+) + phosphate | intracellular | 1.2.1.11 | PGTG_00640 | -
L-Homoserine:NAD+ oxidoreductase | H(+) + NADH(2-) + L-aspartate 4-semialdehyde <-> L-homoserine zwitterion + NAD(+) | intracellular | 1.1.1.3 | PGTG_19585 | -
L-homoserine:NADP+ oxidoreductase | H(+) + L-aspartate 4-semialdehyde + NADPH <-> L-homoserine zwitterion + NADP(+) | intracellular | 1.1.1.3 | PGTG_19585 | -
Acetyl-CoA:L-homoserine O-acetyltransferase | CoA + O-acetyl-L-homoserine zwitterion <-> acetyl-CoA(4-) + L-homoserine zwitterion | intracellular | 2.3.1.31 | PGTG_03731 or PGTG_09375 | -
5-Methylthio-5-deoxy-D-ribose-1-phosphate ketol-isomerase | S-methyl-5-thio-alpha-D-ribose 1-phosphate(2-) <-> S-methyl-5-thio-D-ribulose 1-phosphate(2-) | intracellular | 5.3.1.23 | PGTG_01449 | -
S-methyl-5'-thioadenosine:phosphate S-methyl-5-thio-alpha-D-ribosyl-transferase | adenine + S-methyl-5-thio-alpha-D-ribose 1-phosphate(2-) <-> 5'-S-methyl-5'-thioadenosine + phosphate | intracellular | 2.4.2.28 | PGTG_06409 | -
O3-acetyl-L-serine:hydrogen-sulfide 2-amino-2-carboxyethyltransferase | acetate + L-cysteine zwitterion <-> O-acetyl-L-serine zwitterion + hydrogen sulfide | intracellular | 2.5.1.47, 2.5.1.49, 2.5.1.65, 4.2.99.8 | PGTG_07545 or PGTG_10164 | -
L-cysteate:2-oxoglutarate aminotransferase | 2-oxoglutarate + L-cysteate(1-) <-> 3-sulfonatopyruvate(2-) + L-glutamate | intracellular | 2.6.1.1 | PGTG_10702 or PGTG_13064 | -
3-sulfino-L-alanine:2-oxoglutarate aminotransferase | 2-oxoglutarate + 3-sulfino-L-alanine <-> 3-sulfinyl-pyruvate + L-glutamate | intracellular | 2.6.1.-, 2.6.1.1 | PGTG_10702 or PGTG_13064 | -
L-Cysteine:2-oxoglutarate aminotransferase | 2-oxoglutarate + L-cysteine zwitterion <-> 3-mercaptopyruvate + L-glutamate | intracellular | 2.6.1.1, 2.6.1.3 | PGTG_10702 or PGTG_13064 | -
3-Mercaptopyruvate:cyanide sulfurtransferase | pyruvate + trioxidosulfanidosulfate(1-) <-> 3-mercaptopyruvate + HSO(3)(-) | intracellular | 2.8.1.2 | PGTG_09551 | -
L-cysteine:2-oxoglutarate aminotransferase | 2-oxoglutarate + L-cysteine zwitterion <-> 3-mercaptopyruvate + glutamate(1-) | intracellular | 2.6.1.1 | PGTG_10702 or PGTG_13064 | -
1,2-dihydroxy-5-(methylthio)pent-1-en-3-one:oxygen oxidoreductase (formate-forming) | H(+) + 4-methylthio-2-oxobutanoate + formate <-> dioxygen + 1,2-dihydroxy-3-keto-5-methylthiopentene | intracellular | 1.13.11.54 | PGTG_15095 | -
1,2-dihydroxy-5-(methylthio)pent-1-en-3-one:oxygen oxidoreductase (formate- and CO-forming) | H(+) + dioxygen + 1,2-dihydroxy-3-keto-5-methylthiopentene <-> H(+) + 3-(methylthio)propionate + carbon monoxide(1+) + formate | intracellular | 1.13.11.53 | PGTG_15095 | -

Genes: PGTG_00600, PGTG_18363, PGTG_00640, PGTG_19585, PGTG_15095, PGTG_01449, PGTG_06409, PGTG_06954, PGTG_18443, PGTG_02658, PGTG_03667, PGTG_11729, PGTG_06811, PGTG_03742, PGTG_07545, PGTG_10164, PGTG_10702, PGTG_13064, PGTG_09551, PGTG_03731, PGTG_09375

Subsystem: Cysteine and methionine metabolism